Organism: Daejeonella lutea. Proteins placed by automatic annotation (unreviewed entries).

Member: lipid IVA 3-deoxy-D-manno-octulosonic acid transferase (EC 2.4.99.12). Genes: SAMN05661099_1813 (A0A1T5CSB5)
  lipid IVA (E. coli) + CMP-3-deoxy-beta-D-manno-octulosonate = alpha-Kdo-(2->6)-lipid IVA (E. coli) + CMP + H(+) [RHEA:28066]

Pathway: LPS core biosynthesis (bacterial outer membrane biogenesis) in Daejeonella lutea.
